A KEGG organism pathway
Organism: Citrobacter amalonaticus Y19 (Prokaryotes > Bacteria > Enterobacteria > Citrobacter)
Derived from the reference map by orthology, which does not show that the pathway is active here.

Reactions:
  Chorismate <=> Isochorismate (R01717, EC 5.4.4.2). Catalysed by isochorismate synthase: F384_02620; menaquinone-specific isochorismate synthase: F384_12130.
  Isochorismate => (2S,3S)-2,3-Dihydro-2,3-dihydroxybenzoate. Isochorismate + H2O <=> (2S,3S)-2,3-Dihydro-2,3-dihydroxybenzoate + Pyruvate (R03037, EC 3.3.2.1). Catalysed by bifunctional isochorismate lyase / aryl carrier protein: F384_02630.
  (2S,3S)-2,3-Dihydro-2,3-dihydroxybenzoate => 2,3-Dihydroxybenzoate. (2S,3S)-2,3-Dihydro-2,3-dihydroxybenzoate + NAD+ <=> 2,3-Dihydroxybenzoate + NADH + H+ (R01505, EC 1.3.1.28). Catalysed by 2,3-dihydro-2,3-dihydroxybenzoate dehydrogenase: F384_02635.
  2,3-Dihydroxybenzoate => Enterochelin. 6 ATP + 3 2,3-Dihydroxybenzoate + 3 L-Serine <=> Enterochelin + 6 AMP + 6 Diphosphate (R07644, EC 6.3.2.14). Catalysed by bifunctional isochorismate lyase / aryl carrier protein: F384_02630; enterobactin synthetase component D / holo-[acyl-carrier protein] synthase: F384_02565; 2,3-dihydroxybenzoate---[aryl-carrier protein] ligase: entE (F384_02625); L-serine---[L-seryl-carrier protein] ligase: entF (F384_02585).

Other genes on the map:
  F384_02640: thioesterase [K24147]

Name of this pathway: Biosynthesis of siderophore group nonribosomal peptides - Citrobacter amalonaticus Y19
KEGG pathway cama01053
Class: Metabolism > Metabolism of terpenoids and polyketides
